Pathway: Fatty acid elongation - Colias croceus (clouded yellow)
KEGG pathway ccrc00062
Organism: Colias croceus (clouded yellow) (Eukaryotes > Animals > Insects > Lepidoptera)
The steps and any description are KEGG's general ones. This genome's genes are matched to them by orthology.
Class: Metabolism > Lipid metabolism

[Fatty acid elongation in mitochondria (module M00085, complete in this genome)]
1. Acyl-CoA + Acetyl-CoA => 3-Oxoacyl-CoA. Acyl-CoA + Acetyl-CoA <=> CoA + 3-Oxoacyl-CoA (R00391, EC 2.3.1.16). Catalysed by acetyl-CoA acyltransferase 2: 123699090, 123699091, yip2 (123699095); acetyl-CoA acyltransferase: Mtpbeta (123701734).
2. 3-Oxoacyl-CoA <=> (3S)-3-Hydroxyacyl-CoA. (3S)-3-Hydroxyacyl-CoA + NAD+ <=> 3-Oxoacyl-CoA + NADH + H+ (R01778, EC 1.1.1.211, 1.1.1.35). Catalysed by 3-hydroxyacyl-CoA dehydrogenase: 123697929, 3HCD (123698145); enoyl-CoA hydratase / long-chain 3-hydroxyacyl-CoA dehydrogenase: Mtpalpha (123706116).
3. (3S)-3-Hydroxyacyl-CoA <=> trans-2,3-Dehydroacyl-CoA. (3S)-3-Hydroxyacyl-CoA <=> trans-2,3-Dehydroacyl-CoA + H2O (R02685, EC 4.2.1.17). Catalysed by enoyl-CoA hydratase: Echs1 (123695758); enoyl-CoA hydratase / long-chain 3-hydroxyacyl-CoA dehydrogenase: Mtpalpha.
4. trans-2,3-Dehydroacyl-CoA => Acyl-CoA. Acyl-CoA + NADP+ <=> trans-2,3-Dehydroacyl-CoA + NADPH + H+ (R07162, EC 1.3.1.38). Catalysed by mitochondrial enoyl-[acyl-carrier protein] reductase / trans-2-enoyl-CoA reductase: 123697864.
5. From the substrate of step 1: Butanoyl-CoA + Acetyl-CoA => 3-Oxohexanoyl-CoA. Acetyl-CoA + Butanoyl-CoA <=> CoA + 3-Oxohexanoyl-CoA (R01177, EC 2.3.1.16). Catalysed by acetyl-CoA acyltransferase 2: 123699090, 123699091, yip2; acetyl-CoA acyltransferase: Mtpbeta.
6. 3-Oxohexanoyl-CoA <=> (S)-Hydroxyhexanoyl-CoA. (S)-Hydroxyhexanoyl-CoA + NAD+ <=> 3-Oxohexanoyl-CoA + NADH + H+ (R04748, EC 1.1.1.211, 1.1.1.35). Catalysed by 3-hydroxyacyl-CoA dehydrogenase: 123697929, 3HCD; enoyl-CoA hydratase / long-chain 3-hydroxyacyl-CoA dehydrogenase: Mtpalpha.
7. (S)-Hydroxyhexanoyl-CoA <=> trans-Hex-2-enoyl-CoA. (S)-Hydroxyhexanoyl-CoA <=> trans-Hex-2-enoyl-CoA + H2O (R04749, EC 4.2.1.17). Catalysed by enoyl-CoA hydratase: Echs1; enoyl-CoA hydratase / long-chain 3-hydroxyacyl-CoA dehydrogenase: Mtpalpha.
8. trans-Hex-2-enoyl-CoA => Hexanoyl-CoA. trans-Hex-2-enoyl-CoA + NADPH + H+ <=> Hexanoyl-CoA + NADP+ (R06985, EC 1.3.1.38). Catalysed by mitochondrial enoyl-[acyl-carrier protein] reductase / trans-2-enoyl-CoA reductase: 123697864.
9. Hexanoyl-CoA + Acetyl-CoA => 3-Oxooctanoyl-CoA. Hexanoyl-CoA + Acetyl-CoA <=> CoA + 3-Oxooctanoyl-CoA (R04747, EC 2.3.1.16). Catalysed by acetyl-CoA acyltransferase 2: 123699090, 123699091, yip2; acetyl-CoA acyltransferase: Mtpbeta.
10. 3-Oxooctanoyl-CoA <=> (S)-3-Hydroxyoctanoyl-CoA. (S)-3-Hydroxyoctanoyl-CoA + NAD+ <=> 3-Oxooctanoyl-CoA + NADH + H+ (R04745, EC 1.1.1.211, 1.1.1.35). Catalysed by 3-hydroxyacyl-CoA dehydrogenase: 123697929, 3HCD; enoyl-CoA hydratase / long-chain 3-hydroxyacyl-CoA dehydrogenase: Mtpalpha.
11. (S)-3-Hydroxyoctanoyl-CoA <=> trans-Oct-2-enoyl-CoA. (S)-3-Hydroxyoctanoyl-CoA <=> trans-Oct-2-enoyl-CoA + H2O (R04746, EC 4.2.1.17). Catalysed by enoyl-CoA hydratase: Echs1; enoyl-CoA hydratase / long-chain 3-hydroxyacyl-CoA dehydrogenase: Mtpalpha.
12. trans-Oct-2-enoyl-CoA => Octanoyl-CoA. Octanoyl-CoA + NADP+ <=> trans-Oct-2-enoyl-CoA + NADPH + H+ (R03776, EC 1.3.1.38). Catalysed by mitochondrial enoyl-[acyl-carrier protein] reductase / trans-2-enoyl-CoA reductase: 123697864.
13. Octanoyl-CoA + Acetyl-CoA => 3-Oxodecanoyl-CoA. Octanoyl-CoA + Acetyl-CoA <=> CoA + 3-Oxodecanoyl-CoA (R03778, EC 2.3.1.16). Catalysed by acetyl-CoA acyltransferase 2: 123699090, 123699091, yip2; acetyl-CoA acyltransferase: Mtpbeta.
14. 3-Oxodecanoyl-CoA <=> (S)-Hydroxydecanoyl-CoA. (S)-Hydroxydecanoyl-CoA + NAD+ <=> 3-Oxodecanoyl-CoA + NADH + H+ (R04743, EC 1.1.1.211, 1.1.1.35). Catalysed by 3-hydroxyacyl-CoA dehydrogenase: 123697929, 3HCD; enoyl-CoA hydratase / long-chain 3-hydroxyacyl-CoA dehydrogenase: Mtpalpha.
15. (S)-Hydroxydecanoyl-CoA <=> trans-Dec-2-enoyl-CoA. (S)-Hydroxydecanoyl-CoA <=> trans-Dec-2-enoyl-CoA + H2O (R04744, EC 4.2.1.17). Catalysed by enoyl-CoA hydratase: Echs1; enoyl-CoA hydratase / long-chain 3-hydroxyacyl-CoA dehydrogenase: Mtpalpha.
16. trans-Dec-2-enoyl-CoA => Decanoyl-CoA. Decanoyl-CoA + NADP+ <=> trans-Dec-2-enoyl-CoA + NADPH + H+ (R04753, EC 1.3.1.38). Catalysed by mitochondrial enoyl-[acyl-carrier protein] reductase / trans-2-enoyl-CoA reductase: 123697864.
17. Decanoyl-CoA + Acetyl-CoA => 3-Oxododecanoyl-CoA. Decanoyl-CoA + Acetyl-CoA <=> CoA + 3-Oxododecanoyl-CoA (R04742, EC 2.3.1.16). Catalysed by acetyl-CoA acyltransferase 2: 123699090, 123699091, yip2; acetyl-CoA acyltransferase: Mtpbeta.
18. 3-Oxododecanoyl-CoA <=> (S)-3-Hydroxydodecanoyl-CoA. (S)-3-Hydroxydodecanoyl-CoA + NAD+ <=> 3-Oxododecanoyl-CoA + NADH + H+ (R04741, EC 1.1.1.211, 1.1.1.35). Catalysed by 3-hydroxyacyl-CoA dehydrogenase: 123697929, 3HCD; enoyl-CoA hydratase / long-chain 3-hydroxyacyl-CoA dehydrogenase: Mtpalpha.
19. (S)-3-Hydroxydodecanoyl-CoA <=> 2-trans-Dodecenoyl-CoA. (S)-3-Hydroxydodecanoyl-CoA <=> 2-trans-Dodecenoyl-CoA + H2O (R04170, EC 4.2.1.17). Catalysed by enoyl-CoA hydratase: Echs1; enoyl-CoA hydratase / long-chain 3-hydroxyacyl-CoA dehydrogenase: Mtpalpha.
20. 2-trans-Dodecenoyl-CoA => Lauroyl-CoA. Lauroyl-CoA + NADP+ <=> 2-trans-Dodecenoyl-CoA + NADPH + H+ (R03856, EC 1.3.1.38). Catalysed by mitochondrial enoyl-[acyl-carrier protein] reductase / trans-2-enoyl-CoA reductase: 123697864.
21. Lauroyl-CoA + Acetyl-CoA => 3-Oxotetradecanoyl-CoA. Lauroyl-CoA + Acetyl-CoA <=> CoA + 3-Oxotetradecanoyl-CoA (R03858, EC 2.3.1.16). Catalysed by acetyl-CoA acyltransferase 2: 123699090, 123699091, yip2; acetyl-CoA acyltransferase: Mtpbeta.
22. 3-Oxotetradecanoyl-CoA <=> (S)-3-Hydroxytetradecanoyl-CoA. (S)-3-Hydroxytetradecanoyl-CoA + NAD+ <=> 3-Oxotetradecanoyl-CoA + NADH (R04739, EC 1.1.1.211, 1.1.1.35). Catalysed by 3-hydroxyacyl-CoA dehydrogenase: 123697929, 3HCD; enoyl-CoA hydratase / long-chain 3-hydroxyacyl-CoA dehydrogenase: Mtpalpha.
23. (S)-3-Hydroxytetradecanoyl-CoA <=> trans-Tetradec-2-enoyl-CoA. (S)-3-Hydroxytetradecanoyl-CoA <=> trans-Tetradec-2-enoyl-CoA + H2O (R04740, EC 4.2.1.17). Catalysed by enoyl-CoA hydratase: Echs1; enoyl-CoA hydratase / long-chain 3-hydroxyacyl-CoA dehydrogenase: Mtpalpha.
24. trans-Tetradec-2-enoyl-CoA => Tetradecanoyl-CoA. Tetradecanoyl-CoA + NADP+ <=> trans-Tetradec-2-enoyl-CoA + NADPH + H+ (R03989, EC 1.3.1.38). Catalysed by mitochondrial enoyl-[acyl-carrier protein] reductase / trans-2-enoyl-CoA reductase: 123697864.
25. Tetradecanoyl-CoA + Acetyl-CoA => 3-Oxopalmitoyl-CoA. Tetradecanoyl-CoA + Acetyl-CoA <=> CoA + 3-Oxopalmitoyl-CoA (R03991, EC 2.3.1.16). Catalysed by acetyl-CoA acyltransferase 2: 123699090, 123699091, yip2; acetyl-CoA acyltransferase: Mtpbeta.
26. 3-Oxopalmitoyl-CoA <=> (S)-3-Hydroxyhexadecanoyl-CoA. (S)-3-Hydroxyhexadecanoyl-CoA + NAD+ <=> 3-Oxopalmitoyl-CoA + NADH + H+ (R04737, EC 1.1.1.211, 1.1.1.35). Catalysed by 3-hydroxyacyl-CoA dehydrogenase: 123697929, 3HCD; enoyl-CoA hydratase / long-chain 3-hydroxyacyl-CoA dehydrogenase: Mtpalpha.
27. (S)-3-Hydroxyhexadecanoyl-CoA <=> trans-Hexadec-2-enoyl-CoA. (S)-3-Hydroxyhexadecanoyl-CoA <=> trans-Hexadec-2-enoyl-CoA + H2O (R04738, EC 4.2.1.17). Catalysed by enoyl-CoA hydratase: Echs1; enoyl-CoA hydratase / long-chain 3-hydroxyacyl-CoA dehydrogenase: Mtpalpha.
28. trans-Hexadec-2-enoyl-CoA => Palmitoyl-CoA. Palmitoyl-CoA + NADP+ <=> trans-Hexadec-2-enoyl-CoA + NADPH + H+ (R01278, EC 1.3.1.38). Catalysed by mitochondrial enoyl-[acyl-carrier protein] reductase / trans-2-enoyl-CoA reductase: 123697864.

[Further reactions]
  Palmitoyl-CoA => Hexadecanoic acid. Palmitoyl-CoA + H2O <=> CoA + Hexadecanoic acid (R01274, EC 3.1.2.22). Catalysed by palmitoyl-protein thioesterase: Ppt1 (123694372), Ppt2 (123706322).
  Malonyl-CoA + Very-long-chain acyl-CoA => Very-long-chain 3-oxoacyl-CoA. Very-long-chain acyl-CoA + Malonyl-CoA <=> Very-long-chain 3-oxoacyl-CoA + CO2 + CoA (R10825, EC 2.3.1.199). Catalysed by elongation of very long chain fatty acids protein 6: Baldspot (123692204); elongation of very long chain fatty acids protein 4: 123691950; elongation of very long chain fatty acids protein 7: sit (123692321), 123692371, 123692429, 123692576, 123692640, Elovl7 (123692691), 123692871, 123698943.
  Very-long-chain 3-oxoacyl-CoA => Very-long-chain (3R)-3-hydroxyacyl-CoA. Very-long-chain (3R)-3-hydroxyacyl-CoA + NADP+ <=> Very-long-chain 3-oxoacyl-CoA + NADPH + H+ (R10826, EC 1.1.1.330). Catalysed by 17beta-estradiol 17-dehydrogenase / very-long-chain 3-oxoacyl-CoA reductase: spidey (123700157).
  Very-long-chain (3R)-3-hydroxyacyl-CoA => Very-long-chain trans-2,3-dehydroacyl-CoA. Very-long-chain (3R)-3-hydroxyacyl-CoA <=> Very-long-chain trans-2,3-dehydroacyl-CoA + H2O (R10827, EC 4.2.1.134). Catalysed by very-long-chain (3R)-3-hydroxyacyl-CoA dehydratase: Hacd2 (123698351), Hacd1 (123704163).
  Very-long-chain trans-2,3-dehydroacyl-CoA => Long-chain acyl-CoA. Very-long-chain acyl-CoA + NADP+ <=> Very-long-chain trans-2,3-dehydroacyl-CoA + NADPH + H+ (R10828, EC 1.3.1.93). Catalysed by very-long-chain enoyl-CoA reductase: Sc2 (123699963).

[Modules complete in this genome]
  Fatty acid elongation in endoplasmic reticulum (M00415)
  Fatty acid elongation in mitochondria (M00085)
